One subsystem of Path2Models BMID000000140327, a genome-scale metabolic model of Acyrthosiphon pisum: 13 reactions and 26 genes.
The model assigns no subsystems; reactions are grouped by the KEGG pathway of their KEGG reaction, so a group may be only a fragment of its pathway. Arrows are two-way because the pipeline did not curate directions.

reaction | equation | compartment | EC | gene rule | PMID
inosine triphosphate pyrophosphatase | H2O + 6-Thioinosine-5'-triphosphate ⇌ H(+) + diphosphate(3-) + 6-Thioinosine 5'-monophosphate | intracellular | 3.6.1.19 | LOC100168402 | -
6-thioinosine 5'-monophosphate:NAD+ oxidoreductase | H2O + NAD(+) + 6-Thioinosine 5'-monophosphate ⇌ H(+) + NADH(2-) + 6-Thioxanthine 5'-monophosphate | intracellular | 1.1.1.205 | ras | -
6-thioxanthine 5'-monophosphate:L-glutamine amido-ligase (AMP-forming) | H2O + ATP + L-glutamine zwitterion + 6-Thioxanthine 5'-monophosphate ⇌ 2 H(+) + diphosphate(3-) + AMP + L-glutamate + 6-Thioguanosine monophosphate | intracellular | 6.3.5.2 | bur | -
5-fluorouridine monophosphate:diphosphate phospho-alpha-D-ribosyl-transferase | 5-phosphoribosyl diphosphate + 5-FU ⇌ diphosphate(3-) + 5-Fluorouridine monophosphate | intracellular | 2.4.2.10, 2.4.2.9 | LOC100162541 | -
ATP:5-fluorouridine 5'-phosphotransferase | ATP + 5-fluorouridine ⇌ ADP + 5-Fluorouridine monophosphate | intracellular | 2.7.1.48 | l(2)k01209 or Uck | -
6-mercaptopurin:oxygen oxidoreductase | 2 hydrogen peroxide + 6-Thiourate ⇌ purine-6-thiol + 2 H2O + 2 dioxygen | intracellular | 1.17.3.2 | ry | -
5-fluorouridine:phosphate alpha-D-ribosyltransferase | 5-fluorouridine + phosphate ⇌ alpha-D-ribose 1-phosphate(2-) + 5-FU | intracellular | 2.4.2.3 | LOC100166871 | -
5,6-dihydro-5-fluorouracil:NADP+ 5-oxidoreductase | H(+) + NADPH + 5-FU ⇌ NADP(+) + 5,6-Dihydro-5-fluorouracil | intracellular | 1.3.1.1, 1.3.1.2 | su(r) | -
5,6-dihydro-5-fluorouracil amidohydrolase | H2O + 5,6-Dihydro-5-fluorouracil ⇌ H(+) + 2-Fluoro-3-ureidopropionic acid | intracellular | 3.5.2.2 | CRMP | -
alpha-fluoro-beta-ureidopropionic acid amidohydrolase | 2 H(+) + H2O + 2-Fluoro-3-ureidopropionic acid ⇌ alpha-Fluoro-beta-alanine + CO(2) + NH4(+) | intracellular | 3.5.1.6 | LOC100162330 | -
5'-deoxy-5-fluorocytidine aminohydrolase | H(+) + H2O + 5'-Deoxy-5-fluorocytidine ⇌ NH4(+) + 5'-Deoxy-5-fluorouridine | intracellular | 3.5.4.5 | LOC100159439 | -
R08259 | H(+) + UDP + SN-38G ⇌ SN-38 + UDP-alpha-D-glucuronate(3-) | intracellular | 2.4.1.17 | LOC100160142 or LOC100160202 or LOC100160324 or LOC100160380 or LOC100160783 or LOC100161224 or LOC100161787 or LOC100163870 or LOC100164169 or LOC100166729 or LOC100169323 or LOC100169551 | -
SN38 glucuronide glucuronosohydrolase | H2O + SN-38G ⇌ D-glucopyranuronate + SN-38 | intracellular | 3.2.1.31 | LOC100165307 or LOC100168343 | -

Subsystem: Drug metabolism - other enzymes